Propanoate metabolism - Cellulomonas xiejunii
KEGG pathway cxie00640
Organism: Cellulomonas xiejunii (Prokaryotes > Bacteria > Actinomycetota > Cellulomonas)
The steps and any description are KEGG's general ones. This genome's genes are matched to them by orthology.
Class: Metabolism > Carbohydrate metabolism

## Reactions
- Propanoyl-CoA <=> Propenoyl-CoA. Propanoyl-CoA + Oxygen <=> Propenoyl-CoA + Hydrogen peroxide (R12356, EC 1.3.3.6). Catalysed by acyl-CoA oxidase: NP048_15045.
- Propanoyl-CoA => (S)-Methylmalonyl-CoA. ATP + Propanoyl-CoA + HCO3- <=> ADP + Orthophosphate + (S)-Methylmalonyl-CoA (R01859, EC 6.4.1.3). Catalysed by acetyl-CoA/propionyl-CoA/long-chain acyl-CoA carboxylase, biotin carboxylase, biotin carboxyl carrier protein: NP048_05275; propionyl-CoA/long-chain acyl-CoA carboxylase carboxyl transferase subunit: NP048_05305.
- (Z)-But-2-ene-1,2,3-tricarboxylate <=> (2S,3R)-3-Hydroxybutane-1,2,3-tricarboxylate. (2S,3R)-3-Hydroxybutane-1,2,3-tricarboxylate <=> (Z)-But-2-ene-1,2,3-tricarboxylate + H2O (R04425, EC 4.2.1.99). Catalysed by aconitate hydratase A / 2-methylisocitrate dehydratase: acnA (NP048_08515).
- (2S,3R)-3-Hydroxybutane-1,2,3-tricarboxylate <=> Succinate. (2S,3R)-3-Hydroxybutane-1,2,3-tricarboxylate <=> Pyruvate + Succinate (R00409, EC 4.1.3.30). Catalysed by isocitrate/methylisocitrate lyase: aceA (NP048_00310).
- Propanoyl-CoA <=> Propionyladenylate. Propionyladenylate + CoA <=> AMP + Propanoyl-CoA (R00926, EC 6.2.1.1). Catalysed by acetyl-CoA synthetase: acs (NP048_06880), acs (NP048_14225).
- Propionyladenylate <=> Propanoate. ATP + Propanoate <=> Diphosphate + Propionyladenylate (R01354, EC 6.2.1.1). Catalysed by acetyl-CoA synthetase: acs.
- Propanoate <=> Propanoyl-CoA. ATP + Propanoate + CoA <=> ADP + Orthophosphate + Propanoyl-CoA (R00920, EC 6.2.1.13). Catalysed by acetate---CoA ligase (ADP-forming): NP048_01860.
- Propanoyl phosphate <=> Propanoyl-CoA. Propanoyl-CoA + Orthophosphate <=> Propanoyl phosphate + CoA (R00921, EC 2.3.1.8). Catalysed by phosphate acetyltransferase: pta (NP048_13040).
- 2-Oxobutanoate <=> Propanoyl-CoA. 2-Oxobutanoate + CoA <=> Propanoyl-CoA + Formate (R06987, EC 2.3.1.54). Catalysed by formate C-acetyltransferase: pflB (NP048_08570).
- Thiamin diphosphate + 2-Oxobutanoate => 2-(alpha-Hydroxypropyl)thiamine diphosphate. 2-Oxobutanoate + Thiamin diphosphate <=> 2-(alpha-Hydroxypropyl)thiamine diphosphate + CO2 (R10996, EC 1.2.4.4). Catalysed by 2-oxoisovalerate dehydrogenase E1 component subunit alpha: pdhA (NP048_17640); 2-oxoisovalerate dehydrogenase E1 component subunit beta: NP048_17635.
- 2-(alpha-Hydroxypropyl)thiamine diphosphate + Enzyme N6-(lipoyl)lysine <=> Enzyme N6-(S-propyldihydrolipoyl)lysine + Thiamin diphosphate (R10997, EC 1.2.4.4). Catalysed by 2-oxoisovalerate dehydrogenase E1 component subunit alpha: pdhA; 2-oxoisovalerate dehydrogenase E1 component subunit beta: NP048_17635.
- Enzyme N6-(S-propyldihydrolipoyl)lysine => Enzyme N6-(dihydrolipoyl)lysine + Propanoyl-CoA. Propanoyl-CoA + Enzyme N6-(dihydrolipoyl)lysine <=> CoA + Enzyme N6-(S-propyldihydrolipoyl)lysine (R10998, EC 2.3.1.168). Catalysed by 2-oxoisovalerate dehydrogenase E2 component (dihydrolipoyl transacylase): NP048_17630.
- Enzyme N6-(dihydrolipoyl)lysine => Enzyme N6-(lipoyl)lysine. Enzyme N6-(dihydrolipoyl)lysine + NAD+ <=> Enzyme N6-(lipoyl)lysine + NADH + H+ (R07618, EC 1.8.1.4). Catalysed by dihydrolipoyl dehydrogenase: lpdA (NP048_10660).
- Propanoate <=> Propanoyl phosphate. ATP + Propanoate <=> ADP + Propanoyl phosphate (R01353, EC 2.7.2.1). Catalysed by acetate kinase: NP048_13045.
- Acetyl-CoA => Malonyl-CoA. ATP + Acetyl-CoA + HCO3- <=> ADP + Orthophosphate + Malonyl-CoA (R00742, EC 6.4.1.2). Catalysed by acetyl-CoA/propionyl-CoA/long-chain acyl-CoA carboxylase, biotin carboxylase, biotin carboxyl carrier protein: NP048_05275.
- Succinate <=> Succinyl-CoA. ATP + Succinate + CoA <=> ADP + Orthophosphate + Succinyl-CoA (R00405, EC 6.2.1.5). Catalysed by succinyl-CoA synthetase alpha subunit: sucD (NP048_12795); succinyl-CoA synthetase beta subunit: sucC (NP048_12800).
- 2-Hydroxybutanoic acid <=> 2-Oxobutanoate. 2-Hydroxybutanoic acid + NAD+ <=> 2-Oxobutanoate + NADH + H+ (R01000, EC 1.1.1.27). Catalysed by L-lactate dehydrogenase: NP048_07775.
